Organism: Mesorhizobium japonicum MAFF 303099, genome GCF_000009625.1 (Alphaproteobacteria); 10 of 21 orthologous groups of one pathway present.

- TufA, Translation elongation factor EF-Tu, a GTPase (COG0050): MAFF_RS02105 (WP_010909256.1, 391 aa)
- Pth, Peptidyl-tRNA hydrolase (COG0193; EC 3.1.1.29): MAFF_RS11650 (WP_010911109.1, 240 aa)
  an N-acyl-L-alpha-aminoacyl-tRNA + H2O = an N-acyl-L-amino acid + a tRNA + H(+)
- PrfA, Protein chain release factor RF1 (COG0216): MAFF_RS14530 (WP_010911669.1, 359 aa)
- Efp, Translation elongation factor P (EF-P)/translation initiation factor 5A (eIF-5A) (COG0231): MAFF_RS16425 (WP_010912050.1, 188 aa), MAFF_RS33575 (WP_010915481.1, 189 aa)
- Tsf, Translation elongation factor EF-Ts (COG0264): MAFF_RS03760 (WP_010909555.1, 306 aa)
- InfC, Translation initiation factor IF-3 (COG0290): MAFF_RS20750 (WP_010912915.1, 178 aa)
- FusA, Translation elongation factor EF-G, a GTPase (COG0480): MAFF_RS02195 (WP_010909271.1, 696 aa), MAFF_RS11130 (WP_010911006.1, 683 aa)
- InfB, Translation initiation factor IF-2, a GTPase (COG0532): MAFF_RS22760 (WP_010913322.1, 860 aa)
- PrfB, Protein chain release factor PrfB (COG1186): MAFF_RS01910 (WP_106406542.1, 376 aa), MAFF_RS20890 (WP_010912944.1, 145 aa)
- PrfC, Peptide chain release factor RF-3 (COG4108): MAFF_RS21925 (WP_010913158.1, 530 aa)
Not found in this genome: SUI1 (COG0023), InfA (COG0361), SUI2 (COG1093), GCD2 (COG1184), eRF1 (COG1503), GCD7 (COG1601), TIF6 (COG1976), EFB1 (COG2092), SelB (COG3276), TEF1 (COG5256), GCD11 (COG5257)

Pathway or system: Translation factors.
